AGORA2 Paeniclostridium sordellii R32977: Plant polysaccharide degradation
Organism: Paeniclostridium sordellii R32977
3 reactions and 1 gene.
Reactions are grouped by the subsystem they have in other AGORA2 strains.

reaction | equation | compartment | EC | gene rule | PMID
a-galactosidase (melibiose) | H2O + Melibiose → D-Galactose + D-glucose | cytoplasm | 3.2.1.22 | Paeniclostridium_sordellii_R32977__.RAST.CDS.555 | -
a-galactosidase (stachyose) | H2O + Stachyose ⇌ D-Galactose + Raffinose | cytoplasm | 3.2.1.22 | Paeniclostridium_sordellii_R32977__.RAST.CDS.555 | -
Raffinose galactohydrolase | H2O + Raffinose → D-Galactose + Sucrose | cytoplasm | 3.2.1.22 | Paeniclostridium_sordellii_R32977__.RAST.CDS.555 | -